Gut microbiome atlas model msp_1085: Pentose and glucuronate interconversions
Organism: unclassified Oscillibacter (metagenomic species pangenome msp_1085)
3 reactions.
The model file names no subsystems; reactions are grouped by the subsystem or pathway that their identifiers have in BiGG, VMH, KEGG or MetaCyc, so a group may be only a fragment of its pathway.

1. D-xylose:NADP+ 1-oxidoreductase (rxn01042), EC 1.1.1.179
   NADP + Xylose <-> NADPH + H+ + D-Xylonolactone  (cytosol)

2. D-Altronate hydro-lyase (rxn01122), EC 4.2.1.7
   D-Altronate -> H2O + 2-keto-3-deoxygluconate  (cytosol)

3. D-Altronate:NAD+ 3-oxidoreductase (rxn01857), EC 1.1.1.58
   NAD + D-Altronate <-> NADH + H+ + D-Tagaturonate  (cytosol)